Organism: Clostridium sulfidigenes. Proteins placed by automatic annotation (unreviewed entries).

Sub-pathway: 1-deoxy-D-xylulose 5-phosphate from D-glyceraldehyde 3-phosphate and pyruvate
Step 1 of 1: 1-deoxy-D-xylulose-5-phosphate synthase (EC 2.2.1.7). Genes: dxs (IO99_01695, A0A084JIW4)
  D-glyceraldehyde 3-phosphate + pyruvate + H(+) = 1-deoxy-D-xylulose 5-phosphate + CO2 [RHEA:12605]

Pathway: 1-deoxy-D-xylulose 5-phosphate biosynthesis (metabolic intermediate biosynthesis) in Clostridium sulfidigenes.
